Organism: Schistosoma margrebowiei. Proteins placed by automatic annotation (unreviewed entries).

Member: protein xylosyltransferase (EC 2.4.2.26). Genes: SMRZ_LOCUS8810 (A0A183LYD5)
  L-seryl-[protein] + UDP-alpha-D-xylose = 3-O-(beta-D-xylosyl)-L-seryl-[protein] + UDP + H(+) [RHEA:50192]
Other members. Genes: SMRZ_LOCUS22251 (A0A183N1S6)

Pathway: heparan sulfate biosynthesis (glycan metabolism) in Schistosoma margrebowiei.
